# LOC_Os06g49830 targets

Organism: Oryza sativa Japonica Group
Source: PlantRegMap
Method: promoter motif matches that lie in conserved elements or pass the FunTFBS conservation filter

Targets with a functional binding site (FunTFBS) (6):
LOC_Os02g26300 LOC_Os02g29430 LOC_Os05g05230 LOC_Os05g13840 LOC_Os07g28810 LOC_Os08g16780

Targets with a motif in a conserved element (33):
LOC_Os01g40050, LOC_Os09g21780, LOC_Os08g04290, LOC_Os02g05510, LOC_Os01g64900, LOC_Os06g19470, LOC_Os04g20600, LOC_Os07g22120, LOC_Os05g01910, LOC_Os10g27174, LOC_Os06g30060, LOC_Os03g19690, LOC_Os06g50900, LOC_Os12g04840, LOC_Os01g36450, LOC_Os08g13940, LOC_Os04g41150, LOC_Os02g37850, LOC_Os03g25060, LOC_Os07g12290, LOC_Os07g36180, LOC_Os08g10030, LOC_Os02g48600, LOC_Os01g32070, LOC_Os10g39420,
LOC_Os01g43030, LOC_Os12g07010, LOC_Os04g41140, LOC_Os04g37960, LOC_Os09g27360, LOC_Os02g24340, LOC_Os01g62650, LOC_Os08g38320

Family: SRS
